Pathway: Hippo signaling pathway - fly - Cotesia glomerata
KEGG pathway cglo04391
Organism: Cotesia glomerata (Eukaryotes > Animals > Insects > Hymenoptera)
Derived from the reference map by orthology, which does not show that the pathway is active here.
Only part of this genome's gene assignments is listed here.
Class: Environmental Information Processing > Signal transduction

Interactions and regulation (reference wiring, genes placed by orthology):
- ds binds ft.
- ft indirectly inhibits dachs.
- ft activates 123258587 [EX].
- dachs inhibits wts.
- wts inhibits yki by phosphorylation.
- 123258587 [EX] binds Mer.
- 123258587 [EX] activates hpo.
- Mer binds kibra.
- Mer activates 123274245 [SAV1].
- kibra activates 123274245 [SAV1].
- hpo activates wts and mats by phosphorylation.
- ed binds ed.
- ed binds 123262077 [ACTB_G1].
- 123262077 [ACTB_G1] indirectly inhibits wts.
- 123266273 [CSNK1E] activates ft by phosphorylation.
- lft activates ft.
- l(2)gl inhibits aPKC.
- aPKC indirectly activates Rassf.
- Rassf inhibits hpo.
- egr activates wgn.
- wgn indirectly activates bsk.
- bsk indirectly inhibits wts.
- 123268648 [RERE] binds ft.
- app indirectly activates dachs.
- The complex of yki + scalloped induces expression of CycE, 123267250 [MYC], 123258587 [EX], kibra, crb, dally, wg and vn.
- crb binds crb.
- crb activates 123258587 [EX].
- jub inhibits 123274245 [SAV1] and wts.
- l(2)gl indirectly inhibits yki.
- The complex of hth + yki induces expression of 123267250 [MYC].

Genes:
- dally (123272565): dally [K02306]
- wg (123266457): wingless-type MMTV integration site family, member 1 [K03209]
- Pp2A-29B (123259173): serine/threonine-protein phosphatase 2A regulatory subunit A [K03456]
- tws (123271595): serine/threonine-protein phosphatase 2A regulatory subunit B [K04354]
- 123267250: myc proto-oncogene protein-like [K04377]
- mts (123273247): serine/threonine-protein phosphatase 2A catalytic subunit [K04382; EC 3.1.3.16]
- hpo (123274260): serine/threonine kinase 3 [K04412]
- bsk (123272985): mitogen-activated protein kinase 8/9/10 (c-Jun N-terminal kinase) [K04440; EC 2.7.11.24]
- Mad (123274203): mothers against decapentaplegic homolog 1 [K04676]
- 123268648: arginine-glutamic acid dipeptide repeats protein [K05628]
- 123262077: actin, clone 403-like [K05692]
- aPKC (123270780): atypical protein kinase C iota type [K06069; EC 2.7.11.13]
- par-6 (123267494): partitioning defective protein 6 [K06093]
- l(2)gl (123265968): lethal(2) giant larvae protein [K06094]
- CycE (123274528): G1/S-specific cyclin-E1 [K06626]
- 14-3-3epsilon (123260909): 14-3-3 protein epsilon [K06630]
- mats (123275002): MOB kinase activator 1 [K06685]
- wts (123273659): serine/threonine-protein kinase LATS1/2 [K08791; EC 2.7.11.1]
- 123266273: casein kinase 1, epsilon [K08960; EC 2.7.11.1]
- scalloped (123272099): transcriptional enhancer factor [K09448]
- Rassf (123275038): Ras association domain-containing protein 2/4 [K09851]
- dlg1 (123258506): disks large protein 1 [K12076]
- scrib (123267083): protein scribble [K16175]
- 14-3-3zeta (123274179): 14-3-3 protein beta/theta/zeta [K16197]
- ds (123271071): protocadherin-16/23 [K16507]
- ft (123268206): protocadherin Fat 4 [K16669]
- hth (123272369): homeobox protein homothorax [K16672]
- lft (123274516): LIX1-like protein [K16673]
- app (123268682): palmitoyltransferase ZDHHC14/18 [K16675; EC 2.3.1.225]
- Zyx (123269156): lipoma-prefererred partner [K16676]
- dachs (123262261): dachs [K16677]
- egr (123267653): eiger [K16678]
- wgn (123270353): wengen [K16679]
- ed (123261488): echinoid [K16680]
- crb (123273475): protein crumbs [K16681]
- jub (123260674): LIM domain-containing protein [K16682]
- 123258587: protein expanded [K16683]
- Mer (123273984): merlin [K16684]
- kibra (123260947): protein KIBRA [K16685]
- 123274245: scaffold protein salvador [K16686]
- yki (123274261): transcriptional coactivator YAP1 [K16687]
- vn (123275455): protein vein [K16690]
- Dlg5 (123272571): discs large protein 5 [K24050]
